# RNA processing > RNA modification > tRNA methylation > TRM11-TRM112 tRNA guanosine-methyltransferase complex > component TRM112

Organism: Tripterygium wilfordii
Source: MapMan bin assignment (PLAZA 5.0)

Genes assigned to this bin (2):
- TWI36G1364
- TWI12G1259

Identifier: 16.5.7.5.2
Parent bin: RNA processing > RNA modification > tRNA methylation > TRM11-TRM112 tRNA guanosine-methyltransferase complex
